Peptidoglycan degradation in Salmonella bongori serovar 66:z41:- str. SA19983605

Class: Cell wall degradation. Proteins placed by automatic annotation (unreviewed entries).

Member. Genes: mpaA (LFZ56_10255, A0A248K8T7)
  L-alanyl-gamma-D-glutamyl-meso-2,6-diaminopimelate + H2O = L-alanyl-D-glutamate + meso-2,6-diaminopimelate [RHEA:28398]
